Organism: Mus musculus
Source: Rat Genome Database disease ontology annotations
Evidence codes: ISO sequence orthology

Genes annotated directly (2):
- Tek (TEK receptor tyrosine kinase): ISO from ClinVar PMID:25741868
- Glmn (glomulin, FKBP associated protein): ISO from ClinVar

Disease: Blue Rubber Bleb Nevus Syndrome
Identifier: DOID:9002428
Synonyms: Bean syndrome; Blue rubber bleb nevus
Parent terms: is a syndrome; is a Blue Nevus; is a Skin Neoplasms; is a Gastrointestinal Neoplasms
